Solute transport > channels > VIC superfamily > cyclic nucleotide-gated cation channel (CNGC)
Oryza sativa Kitaake, MapMan bin assignment (PLAZA 5.0)

Identifier: 24.3.2.4
Parent bin: Solute transport > channels > VIC superfamily

Genes assigned to this bin (17):
OsKitaake01g349300, OsKitaake02g111300, OsKitaake02g254800, OsKitaake02g350300, OsKitaake02g362301, OsKitaake03g271100, OsKitaake03g345400, OsKitaake04g282900, OsKitaake05g204100, OsKitaake06g061700, OsKitaake06g074400, OsKitaake06g173300, OsKitaake06g173400, OsKitaake08g090300, OsKitaake09g196500, OsKitaake12g046600, OsKitaake12g124500
